Protein homeostasis > proteolysis > serine-type peptidase activities > chloroplast Clp-type protease complex > adaptor component ClpF
Zea mays, MapMan bin assignment (MapMan store resource 537)

Identifier: 19.4.2.9.7
Parent bin: Protein homeostasis > proteolysis > serine-type peptidase activities > chloroplast Clp-type protease complex

Genes assigned to this bin (1):
- LOC100280211 (uncharacterized LOC100280211)
